A KEGG organism pathway
Organism: Arachidicoccus soli (Prokaryotes > Bacteria > Bacteroidota > Arachidicoccus)
Derived from the reference map by orthology, which does not show that the pathway is active here.

Reactions:
Daidzin => Daidzein. Daidzin + H2O <=> Daidzein + beta-D-Glucose (R13051, EC 3.2.1.21). Catalysed by beta-glucosidase: bglX (D6B99_01805), bglX (D6B99_14810), D6B99_00595, D6B99_06475, D6B99_10725, D6B99_10810, D6B99_05385, bglX (D6B99_03925), D6B99_03065.
Genistin => Genistein. Genistin + H2O <=> Genistein + beta-D-Glucose (R13052, EC 3.2.1.21). Catalysed by beta-glucosidase: bglX, D6B99_00595, D6B99_06475, D6B99_10725, D6B99_10810, D6B99_05385, D6B99_03065.
Rutin => Isoquercitrin. Rutin + H2O <=> Isoquercitrin + beta-L-Rhamnose (R13063, EC 3.2.1.40). Catalysed by alpha-L-rhamnosidase: D6B99_07790, D6B99_11405, D6B99_08600, D6B99_08555, D6B99_08560, D6B99_07675.
Isoquercitrin => Quercetin. Isoquercitrin + H2O <=> Quercetin + beta-D-Glucose (R13065, EC 3.2.1.21). Catalysed by beta-glucosidase: bglX, D6B99_00595, D6B99_06475, D6B99_10725, D6B99_10810, D6B99_05385, D6B99_03065.
Naringin => Naringenin 7-O-beta-D-glucoside. Naringin + H2O <=> Naringenin 7-O-beta-D-glucoside + beta-L-Rhamnose (R13064, EC 3.2.1.40). Catalysed by alpha-L-rhamnosidase: D6B99_07790, D6B99_11405, D6B99_08600, D6B99_08555, D6B99_08560, D6B99_07675.
Naringenin 7-O-beta-D-glucoside => Naringenin. Naringenin 7-O-beta-D-glucoside + H2O <=> Naringenin + beta-D-Glucose (R13081, EC 3.2.1.21). Catalysed by beta-glucosidase: bglX, D6B99_00595, D6B99_06475, D6B99_10725, D6B99_10810, D6B99_05385, D6B99_03065.

This pathway is Degradation of flavonoids - Arachidicoccus soli.
KEGG pathway ark00946
Class: Metabolism > Biosynthesis of other secondary metabolites
